MapMan bin: Lipid metabolism > lipid degradation > fatty acid degradation > alpha-oxidation
Species: Brassica napus
Database: MapMan bin assignment (PLAZA 5.0)
Identifier: 5.7.3.4
Parent bin: Lipid metabolism > lipid degradation > fatty acid degradation
Child terms with annotated genes: Lipid metabolism > lipid degradation > fatty acid degradation > alpha-oxidation > alpha dioxygenase (12)

Lipid metabolism > lipid degradation > fatty acid degradation > alpha-oxidation > alpha dioxygenase (12):
A02p18830 A05p44580 A06p07150 A06p07200 A07p29720 A07p39540 C02p31250 C05p62000 C06p33900 C06p47780 C07p01350 C09p75170
